Pathway: Cationic antimicrobial peptide (CAMP) resistance - Gordonia terrae
KEGG pathway gta01503
Organism: Gordonia terrae (Prokaryotes > Bacteria > Actinomycetota > Gordonia)
The steps and any description are KEGG's general ones. This genome's genes are matched to them by orthology.
Class: Human Diseases > Drug resistance: antimicrobial

[Genes]
- BCM27_17415: cell wall hydrolase [K01448; EC 3.5.1.28]
- BCM27_25235: N-acetylmuramoyl-L-alanine amidase [K01448; EC 3.5.1.28]
- BCM27_09690: serine protease [K04771; EC 3.4.21.107]
- BCM27_00170: peptidylprolyl isomerase [K03767; EC 5.2.1.8]
- BCM27_18715: hypothetical protein [K14205; EC 2.3.2.3]
